16bestgem Saccharina japonica: glycogen biosynthesis III (from alpha-maltose 1-phosphate)
Organism: Saccharina japonica
4 reactions and 22 genes.

- α-D-glucopyranose 1-phosphate <-> D-glucopyranose 6-phosphate in the cytosol. alpha-D-Glucose 1-phosphate 1,6-phosphomutase, encoded by (SJ05004) or (SJ18341) or (SJ12467) or (SJ12510) or (SJ02279).
- ADP-α-D-glucose + D-glucopyranose 6-phosphate -> α,α-trehalose 6-phosphate + ADP + H+ in the cytosol. RXN-761, encoded by (SJ21325) or (SJ21183) or (SJ21324) or (SJ18485) or (SJ07303) or (SJ08873).
- α,α-trehalose 6-phosphate + H2O -> α,α-trehalose + phosphate in the cytosol. Trehalose-6-phosphate phosphohydrolase, encoded by (SJ21183) or (SJ18485) or (SJ08873) or (SJ18387) or (SJ07303) or (SJ10282) or (SJ10128) or (SJ21325) or (SJ17025) or (SJ17024) or (SJ21324) or (SJ17020) or (SJ13486 and SJ10128) or (SJ13486 and SJ18485 and SJ10128) or (SJ07614 and SJ07628 and SJ19763).
- a (1→4)-α-D-glucan -> a GlgE-glycogen in the cytosol. RXN-18777, encoded by SJ06102.

Genes: SJ05004, SJ18341, SJ12467, SJ12510, SJ02279, SJ06102, SJ21325, SJ21183, SJ21324, SJ18485, SJ07303, SJ08873, SJ18387, SJ10282, SJ10128, SJ17025, SJ17024, SJ17020, SJ13486, SJ07614, SJ07628, SJ19763